# Carbon fixation pathways in prokaryotes - Metabacillus endolithicus
KEGG pathway menl00720
Organism: Metabacillus endolithicus (Prokaryotes > Bacteria > Bacilli > Metabacillus)
Projected from a reference pathway through KEGG orthologs, so not all of it need apply to this organism.
Class: Metabolism > Energy metabolism

Carbon fixation is an important pathway for autotrophs living in various environments. Plants and cyanobacteria fix CO2 as organic compounds using solar energy mainly by the reductive pentose phosphate cycle (also called Calvin cycle, Calvin-Benson cycle, or Calvin-Benson-Bassham cycle). There are, at least, five additional carbon fixation pathways known to exist in autotrophic bacteria and archaea, which differ in reducing compounds, energy source, and oxygen sensitivity of enzymes. (i) The reductive citric acid cycle (Arnon-Buchanan cycle) is found in microaerophiles and anaerobes, such as green sulfur bacteria. In one complete turn of this cycle, four molecules of CO2 are fixed by the enzymes that are sensitive to oxygen, resulting in the production of one molecule of oxaloacetate, which is itself an intermediate of the cycle. (ii) The reductive acetyl-CoA pathway (Wood-Ljungdahl pathway) is found in strictly anaerobic bacteria and archaea (Proteobacteria, Planctomycetes, Spirochaetes, and Euryarchaeota), some of which are methane-forming. A bifunctional enzyme, carbon monoxide dehydrogenase/acetyl-CoA synthase, catalyzes the reactions from CO2 to CO and from CO2 to a methyl group, and then to generate acetyl-CoA. (iii) The 3-hydroxypropionate bicycle is found in some green non-sulphur bacteria of the family Chloroflexaceae. In one complete turn of this bicycle, three molecules of bicarbonate are converted into one molecule of pyruvate. In addition, this bicycle provides the secondary benefit of useful intermediates for biosynthesis: acetyl-CoA, glyoxylate, and succinyl-CoA. (iv) The hydroxypropionate-hydroxybutyrate cycle is found in aerobic Crenarchaeota, Acidianus, Metallosphaera, and Sulfolobales. Some of the intermediates and the carboxylation reactions are the same as in the 3-hydroxypropionate bicycle. One complete turn of this cycle generates two molecules of acetyl-CoA, one of which is reutilized in the the cycle and the other is removed for cell material biosynthesis. (v) The dicarboxylate-hydroxybutyrate cycle was named after its intermediates: succinate (a kind of dicarboxylate) and hydroxybutyrate. This cycle has been found only in Ignicoccus hospitals, a strictly anaerobic hyperthermophilic archaea. Recent genome study suggests that this cycle may exist in Desulfurococcales (to which Ignicoccus belongs) and Thermoproteales (a taxon close to the origin of archaea). The first half of the cycle, from acetyl-CoA to succinate-CoA, corresponds to the reductive citric acid cycle and the latter half of the cycle, from succinate-CoA to two molecules of acetyl-CoA, corresponds to the hydroxypropionate-hydroxybutyrate cycle.

Phosphate acetyltransferase-acetate kinase pathway, acetyl-CoA => acetate (module M00579, complete in this genome):
1. Acetyl-CoA <=> Acetyl phosphate. Acetyl-CoA + Orthophosphate <=> CoA + Acetyl phosphate (R00230, EC 2.3.1.8). Catalysed by phosphate acetyltransferase: pta (MVE64_12475).
2. Acetyl phosphate <=> Acetate. ATP + Acetate <=> ADP + Acetyl phosphate (R00315, EC 2.7.2.1). Catalysed by acetate kinase: MVE64_07135.

Reductive citrate cycle (Arnon-Buchanan cycle) (module M00173, partly present):
1. Acetyl-CoA => Pyruvate. 2 Reduced ferredoxin + Acetyl-CoA + CO2 + 2 H+ <=> 2 Oxidized ferredoxin + Pyruvate + CoA (R01196, EC 1.2.7.11). Catalysed by 2-oxoglutarate/2-oxoacid ferredoxin oxidoreductase subunit alpha: MVE64_23990; 2-oxoglutarate/2-oxoacid ferredoxin oxidoreductase subunit beta: MVE64_23995.
2. Pyruvate => Phosphoenolpyruvate. Reaction R00199 or R00206. No gene is listed for this step.
3. Phosphoenolpyruvate => Oxaloacetate. Orthophosphate + Oxaloacetate <=> H2O + Phosphoenolpyruvate + CO2 (R00345, EC 4.1.1.31). Catalysed by phosphoenolpyruvate carboxylase: ppc (MVE64_20720).
4. Oxaloacetate => (S)-Malate. (S)-Malate + NAD+ <=> Oxaloacetate + NADH + H+ (R00342, EC 1.1.1.37). Catalysed by malate dehydrogenase: mdh (MVE64_06985).
5. (S)-Malate <=> Fumarate. (S)-Malate <=> Fumarate + H2O (R01082, EC 4.2.1.2). Catalysed by fumarate hydratase, class I: MVE64_16095; fumarate hydratase, class II: fumC (MVE64_09105).
6. Fumarate <=> Succinate. Quinone + Succinate <=> Hydroquinone + Fumarate (R02164, EC 1.3.5.1). Catalysed by succinate dehydrogenase flavoprotein subunit: sdhA (MVE64_06755); succinate dehydrogenase iron-sulfur subunit: sdhB (MVE64_06750); succinate dehydrogenase cytochrome b subunit: MVE64_06760.
7. Succinate => Succinyl-CoA. ATP + Succinate + CoA <=> ADP + Orthophosphate + Succinyl-CoA (R00405, EC 6.2.1.5). Catalysed by succinyl-CoA synthetase alpha subunit: sucD (MVE64_23515); succinyl-CoA synthetase beta subunit: sucC (MVE64_23510).
8. Succinyl-CoA => 2-Oxoglutarate. 2 Reduced ferredoxin + Succinyl-CoA + CO2 + 2 H+ <=> 2 Oxidized ferredoxin + 2-Oxoglutarate + CoA (R01197, EC 1.2.7.11, 1.2.7.3). Catalysed by 2-oxoglutarate/2-oxoacid ferredoxin oxidoreductase subunit alpha: MVE64_23990; 2-oxoglutarate/2-oxoacid ferredoxin oxidoreductase subunit beta: MVE64_23995.
9. 2-Oxoglutarate => Isocitrate. Isocitrate + NADP+ <=> 2-Oxoglutarate + CO2 + NADPH + H+ (R00267, EC 1.1.1.42). Catalysed by isocitrate dehydrogenase: icd (MVE64_06990).
10. Isocitrate => cis-Aconitate. Isocitrate <=> cis-Aconitate + H2O (R01900, EC 4.2.1.3). Catalysed by aconitate hydratase: acnA (MVE64_18750), acnA (MVE64_24410).
11. cis-Aconitate => Citrate. Citrate <=> cis-Aconitate + H2O (R01325, EC 4.2.1.3). Catalysed by aconitate hydratase: acnA.
12. Citrate => (3S)-Citryl-CoA. Reaction R01322. No gene is listed for this step.
13. (3S)-Citryl-CoA => Oxaloacetate + Acetyl-CoA. Reaction R00354. No gene is listed for this step.

Further reactions:
* Acetyl-CoA => Malonyl-CoA. ATP + Acetyl-CoA + HCO3- <=> ADP + Orthophosphate + Malonyl-CoA (R00742, EC 6.4.1.2). Catalysed by acetyl-CoA carboxylase, biotin carboxylase subunit: accC (MVE64_04975), accC (MVE64_12270), MVE64_02460; acetyl-CoA carboxylase carboxyl transferase subunit alpha: accA (MVE64_07025); acetyl-CoA carboxylase carboxyl transferase subunit beta: accD (MVE64_07030); acetyl-CoA carboxylase biotin carboxyl carrier protein: accB (MVE64_04980), MVE64_02480.
* (S)-Methylmalonyl-CoA => (R)-Methylmalonyl-CoA. (R)-Methylmalonyl-CoA <=> (S)-Methylmalonyl-CoA (R02765, EC 5.1.99.1). Catalysed by methylmalonyl-CoA/ethylmalonyl-CoA epimerase: mce (MVE64_04795).
* (R)-Methylmalonyl-CoA <=> Succinyl-CoA (R00833, EC 5.4.99.2). Catalysed by methylmalonyl-CoA mutase: scpA (MVE64_04840), MVE64_04845.
* Acetoacetyl-CoA => Acetyl-CoA. 2 Acetyl-CoA <=> CoA + Acetoacetyl-CoA (R00238, EC 2.3.1.9). Catalysed by acetyl-CoA C-acetyltransferase: MVE64_12380, MVE64_17665, MVE64_19770, MVE64_02700.
* Formate + Tetrahydrofolate => 10-Formyltetrahydrofolate. Tetrahydrofolate + Formate + ATP <=> ADP + Orthophosphate + 10-Formyltetrahydrofolate (R00943, EC 6.3.4.3). Catalysed by formate--tetrahydrofolate ligase: MVE64_03675.
* 10-Formyltetrahydrofolate => 5,10-Methenyltetrahydrofolate. 5,10-Methenyltetrahydrofolate + H2O <=> 10-Formyltetrahydrofolate + H+ (R01655, EC 3.5.4.9). Catalysed by methylenetetrahydrofolate dehydrogenase (NADP+) / methenyltetrahydrofolate cyclohydrolase: folD (MVE64_04960).
* 5,10-Methenyltetrahydrofolate => 5,10-Methylenetetrahydrofolate. 5,10-Methylenetetrahydrofolate + NADP+ <=> 5,10-Methenyltetrahydrofolate + NADPH (R01220, EC 1.5.1.5). Catalysed by methylenetetrahydrofolate dehydrogenase (NADP+) / methenyltetrahydrofolate cyclohydrolase: folD.
* Acetate => Acetyl-CoA. ATP + Acetate + CoA <=> AMP + Diphosphate + Acetyl-CoA (R00235, EC 6.2.1.1). Catalysed by acetyl-CoA synthetase: acsA (MVE64_07250).

Modules complete in this genome:
* Phosphate acetyltransferase-acetate kinase pathway, acetyl-CoA => acetate (M00579)
